1891097.9 (emmamglass/ProbioticsAndWomensHealth): Fatty Acid Degradation
Organism: Macrococcoides goetzii
4 reactions and 7 genes.
The model file names no subsystems; reactions are grouped by the subsystem or pathway that their identifiers have in BiGG, VMH, KEGG or MetaCyc, so a group may be only a fragment of its pathway.
The model names genes by KEGG entries, such as dex:HWD60_13890. These are probably homologs, not this organism's own genes.

1. Probable Enoyl-Coa Hydratase/Isomerase (rxn34630_c), EC 4.2.1.-, 4.2.1.17, 4.2.1.55
   Crotonyl-CoA + H2O <-> (S)-3-Hydroxybutyryl-CoA  (cytosol)
   Genes: dex:HWD60_13890

2. Long-Chain-3-Hydroxyacyl-Coa Dehydrogenase (rxn27455_c), EC 1.1.1.211, 1.1.1.35
   NAD + (S)-3-Hydroxybutyryl-CoA <-> Acetoacetyl-CoA + NADH + H+  (cytosol)
   Genes: sff:FOB90_07545

3. primary_alcohol:NAD+ oxidoreductase (rxn05871_c), EC 1.1.1.1, 1.1.1.71
   1-Alcohol + NAD <-> NADH + H+ + RCHO  (cytosol)
   Genes: macr:BHM04_07700 or mcak:MCCS_00660

4. Aldehyde:NAD+ oxidoreductase (rxn15053_c), EC 1.2.1.3, 1.2.1.5
   H2O + NAD + RCHO <-> Fatty acid + NADH + 2 H+  (cytosol)
   Genes: macr:BHM04_07695 or macr:BHM04_00375 or sld:T261_0279